A KEGG organism pathway
Organism: Mucilaginibacter gossypii (Prokaryotes > Bacteria > Bacteroidota > Mucilaginibacter)
The steps and any description are KEGG's general ones. This genome's genes are matched to them by orthology.

## Reactions
* Delta7-Avenasterol => 5-Dehydroavenasterol. Delta7-Avenasterol + 2 Ferrocytochrome b5 + Oxygen + 2 H+ <=> 5-Dehydroavenasterol + 2 Ferricytochrome b5 + 2 H2O (R07486, EC 1.14.19.20). Catalysed by Delta7-sterol 5-desaturase: DIU38_021715.
* Episterol => 5-Dehydroepisterol. Episterol + 2 Ferrocytochrome b5 + Oxygen + 2 H+ <=> 5-Dehydroepisterol + 2 Ferricytochrome b5 + 2 H2O (R07491, EC 1.14.19.20). Catalysed by Delta7-sterol 5-desaturase: DIU38_021715.
* Lathosterol => 7-Dehydrocholesterol. Lathosterol + 2 Ferrocytochrome b5 + Oxygen + 2 H+ <=> 7-Dehydrocholesterol + 2 Ferricytochrome b5 + 2 H2O (R07215, EC 1.14.19.20). Catalysed by Delta7-sterol 5-desaturase: DIU38_021715.
* Episterol => 5,7,24(28)-Ergostatrienol. Episterol + 2 Ferrocytochrome b5 + Oxygen + 2 H+ <=> 5,7,24(28)-Ergostatrienol + 2 Ferricytochrome b5 + 2 H2O (R07505). Catalysed by Delta7-sterol 5-desaturase: DIU38_021715.

This pathway is Steroid biosynthesis - Mucilaginibacter gossypii.
KEGG pathway mgos00100
Class: Metabolism > Lipid metabolism
